RNA biosynthesis > RNA polymerase II-dependent transcription > transcription co-activation > SAGA complex > HAT histone acetyltransferase module > component SGF29
Carpinus fangiana, MapMan bin assignment (PLAZA 5.0)

Identifier: 15.3.4.3.1.4
Parent bin: RNA biosynthesis > RNA polymerase II-dependent transcription > transcription co-activation > SAGA complex > HAT histone acetyltransferase module

Genes assigned to this bin (2):
- Cfa007336
- Cfa025354
